A KEGG organism pathway
Organism: Nitrosospira sp. NRS527 (Prokaryotes > Bacteria > Betaproteobacteria > Nitrosospira)
Projected from a reference pathway through KEGG orthologs, so not all of it need apply to this organism.

## Reactions
  D-Glucose 1-phosphate => dTDP-glucose. dTTP + D-Glucose 1-phosphate <=> Diphosphate + dTDP-glucose (R02328, EC 2.7.7.24). Catalysed by glucose-1-phosphate thymidylyltransferase: NNRS527_02829.
  dTDP-glucose => dTDP-4-oxo-6-deoxy-D-glucose. dTDP-glucose <=> dTDP-4-oxo-6-deoxy-D-glucose + H2O (R06513, EC 4.2.1.46). Catalysed by dTDP-glucose 4,6-dehydratase: NNRS527_02831.

## Compounds on the reference map, across all species
D-Glucose 1-phosphate; dTDP-glucose; dTDP-4-amino-4,6-dideoxy-D-glucose; Acarbose; dTDP-4-oxo-6-deoxy-D-glucose; Validamycin A; 2-epi-5-epi-Valiolone; 2-epi-5-epi-Valiolone 7-phosphate; 5-epi-Valiolone 7-phosphate; 5-epi-Valiolone; 2-Keto-5-epi-valiolone; Valienone; Valienone 7-phosphate; Salbostatin; Cetoniacytone A; Validoxylamine A; alpha-D-Sedoheptulopyranose 7-phosphate; Acarbose 7IV-phosphate; 5-epi-Valiolol 7-phosphate; 1-epi-Valienol 7-phosphate; 1,7-Diphospho-1-epi-valienol; NDP-1-epi-valienol 7-phosphate; dTDP-acarviose-7-phosphate; 1-epi-Valienol 1-phosphate; NDP-1-epi-valienol; Salbostatin 6'-phosphate; Validamine 7-phosphate; Validone 7-phosphate; Validoxylamine A 7'-phosphate; 2-Amino-5-epi-valiolone; 2-Aminovalienone; Cetoniacytone B; Validamycin B; Valienol 1-phosphate; GDP-valienol; Valienol 7-phosphate

This pathway is Acarbose and validamycin biosynthesis - Nitrosospira sp. NRS527.
KEGG pathway niz00525
Class: Metabolism > Biosynthesis of other secondary metabolites

## Related pathways
  Pentose phosphate pathway; Amino sugar and nucleotide sugar metabolism
